# Peptidoglycan biosynthesis - Laceyella sacchari
KEGG pathway lfb00550
Organism: Laceyella sacchari (Prokaryotes > Bacteria > Bacilli > Laceyella)
Derived from the reference map by orthology, which does not show that the pathway is active here.
Class: Metabolism > Glycan biosynthesis and metabolism

[Reactions]
- UDP-N-acetyl-alpha-D-glucosamine => UDP-N-acetyl-3-(1-carboxyvinyl)-D-glucosamine. Phosphoenolpyruvate + UDP-N-acetyl-alpha-D-glucosamine <=> UDP-N-acetyl-3-(1-carboxyvinyl)-D-glucosamine + Orthophosphate (R00660, EC 2.5.1.7). Catalysed by UDP-N-acetylglucosamine 1-carboxyvinyltransferase: murA (C1X05_16065), murA (C1X05_11280).
- UDP-N-acetyl-3-(1-carboxyvinyl)-D-glucosamine => UDP-N-acetylmuramate. UDP-N-acetylmuramate + NAD+ <=> UDP-N-acetyl-3-(1-carboxyvinyl)-D-glucosamine + NADH + H+ (R03191, EC 1.3.1.98). Catalysed by UDP-N-acetylmuramate dehydrogenase: C1X05_11285.
- UDP-N-acetylmuramate => UDP-N-acetylmuramoyl-L-alanine. ATP + UDP-N-acetylmuramate + L-Alanine <=> ADP + Orthophosphate + UDP-N-acetylmuramoyl-L-alanine (R03193, EC 6.3.2.8). Catalysed by UDP-N-acetylmuramate--alanine ligase: C1X05_05950.
- UDP-N-acetylmuramoyl-L-alanine => UDP-N-acetylmuramoyl-L-alanyl-D-glutamate. ATP + UDP-N-acetylmuramoyl-L-alanine + D-Glutamate <=> ADP + Orthophosphate + UDP-N-acetylmuramoyl-L-alanyl-D-glutamate (R02783, EC 6.3.2.9). Catalysed by UDP-N-acetylmuramoylalanine--D-glutamate ligase: C1X05_11300.
- UDP-N-acetylmuramoyl-L-alanyl-gamma-D-glutamyl-L-lysine + D-Alanyl-D-alanine => UDPMurNAc(oyl-L-Ala-D-gamma-Glu-L-Lys-D-Ala-D-Ala). ATP + UDP-N-acetylmuramoyl-L-alanyl-gamma-D-glutamyl-L-lysine + D-Alanyl-D-alanine <=> ADP + Orthophosphate + UDPMurNAc(oyl-L-Ala-D-gamma-Glu-L-Lys-D-Ala-D-Ala) (R04573, EC 6.3.2.10). Catalysed by UDP-N-acetylmuramoyl-tripeptide--D-alanyl-D-alanine ligase: C1X05_11310.
- UDPMurNAc(oyl-L-Ala-D-gamma-Glu-L-Lys-D-Ala-D-Ala) + di-trans,poly-cis-Undecaprenyl phosphate => MurAc(oyl-L-Ala-D-gamma-Glu-L-Lys-D-Ala-D-Ala)-diphospho-undecaprenol. UDPMurNAc(oyl-L-Ala-D-gamma-Glu-L-Lys-D-Ala-D-Ala) + di-trans,poly-cis-Undecaprenyl phosphate <=> UMP + MurAc(oyl-L-Ala-D-gamma-Glu-L-Lys-D-Ala-D-Ala)-diphospho-undecaprenol (R05629, EC 2.7.8.13). Catalysed by phospho-N-acetylmuramoyl-pentapeptide-transferase: C1X05_11305.
- MurAc(oyl-L-Ala-D-gamma-Glu-L-Lys-D-Ala-D-Ala)-diphospho-undecaprenol => Undecaprenyl-diphospho-N-acetylmuramoyl-(N-acetylglucosamine)-L-alanyl-gamma-D-glutamyl-L-lysyl-D-alanyl-D-alanine. MurAc(oyl-L-Ala-D-gamma-Glu-L-Lys-D-Ala-D-Ala)-diphospho-undecaprenol + UDP-N-acetyl-alpha-D-glucosamine <=> Undecaprenyl-diphospho-N-acetylmuramoyl-(N-acetylglucosamine)-L-alanyl-gamma-D-glutamyl-L-lysyl-D-alanyl-D-alanine + UDP (R05662, EC 2.4.1.227). Catalysed by UDP-N-acetylglucosamine--N-acetylmuramyl-(pentapeptide) pyrophosphoryl-undecaprenol N-acetylglucosamine transferase: C1X05_02435, murG (C1X05_11290).
- UDP-N-acetylmuramoyl-L-alanyl-D-glutamate => UDP-N-acetylmuramoyl-L-alanyl-gamma-D-glutamyl-meso-2,6-diaminopimelate. ATP + UDP-N-acetylmuramoyl-L-alanyl-D-glutamate + meso-2,6-Diaminoheptanedioate <=> ADP + Orthophosphate + UDP-N-acetylmuramoyl-L-alanyl-gamma-D-glutamyl-meso-2,6-diaminopimelate (R02788, EC 6.3.2.13). Catalysed by UDP-N-acetylmuramoyl-L-alanyl-D-glutamate--2,6-diaminopimelate ligase: C1X05_11315.
- UDP-N-acetylmuramoyl-L-alanyl-gamma-D-glutamyl-meso-2,6-diaminopimelate + D-Alanyl-D-alanine => UDP-N-acetylmuramoyl-L-alanyl-D-glutamyl-6-carboxy-L-lysyl-D-alanyl-D-alanine. ATP + UDP-N-acetylmuramoyl-L-alanyl-gamma-D-glutamyl-meso-2,6-diaminopimelate + D-Alanyl-D-alanine <=> ADP + Orthophosphate + UDP-N-acetylmuramoyl-L-alanyl-D-glutamyl-6-carboxy-L-lysyl-D-alanyl-D-alanine (R04617, EC 6.3.2.10). Catalysed by UDP-N-acetylmuramoyl-tripeptide--D-alanyl-D-alanine ligase: C1X05_11310.
- UDP-N-acetylmuramoyl-L-alanyl-D-glutamyl-6-carboxy-L-lysyl-D-alanyl-D-alanine + di-trans,poly-cis-Undecaprenyl phosphate => Undecaprenyl-diphospho-N-acetylmuramoyl-L-alanyl-D-glutamyl-meso-2,6-diaminopimeloyl-D-alanyl-D-alanine. UDP-N-acetylmuramoyl-L-alanyl-D-glutamyl-6-carboxy-L-lysyl-D-alanyl-D-alanine + di-trans,poly-cis-Undecaprenyl phosphate <=> UMP + Undecaprenyl-diphospho-N-acetylmuramoyl-L-alanyl-D-glutamyl-meso-2,6-diaminopimeloyl-D-alanyl-D-alanine (R05630, EC 2.7.8.13). Catalysed by phospho-N-acetylmuramoyl-pentapeptide-transferase: C1X05_11305.
- Undecaprenyl-diphospho-N-acetylmuramoyl-L-alanyl-D-glutamyl-meso-2,6-diaminopimeloyl-D-alanyl-D-alanine => Undecaprenyl-diphospho-N-acetylmuramoyl-(N-acetylglucosamine)-L-alanyl-D-glutamyl-meso-2,6-diaminopimeloyl-D-alanyl-D-alanine. Undecaprenyl-diphospho-N-acetylmuramoyl-L-alanyl-D-glutamyl-meso-2,6-diaminopimeloyl-D-alanyl-D-alanine + UDP-N-acetyl-alpha-D-glucosamine <=> Undecaprenyl-diphospho-N-acetylmuramoyl-(N-acetylglucosamine)-L-alanyl-D-glutamyl-meso-2,6-diaminopimeloyl-D-alanyl-D-alanine + UDP (R05032, EC 2.4.1.227). Catalysed by UDP-N-acetylglucosamine--N-acetylmuramyl-(pentapeptide) pyrophosphoryl-undecaprenol N-acetylglucosamine transferase: C1X05_02435, murG.
- UDP-N-acetyl-3-(1-carboxyvinyl)-D-glucosamine => UDP-N-acetylmuramate. UDP-N-acetylmuramate + NADP+ <=> UDP-N-acetyl-3-(1-carboxyvinyl)-D-glucosamine + NADPH + H+ (R03192, EC 1.3.1.98). Catalysed by UDP-N-acetylmuramate dehydrogenase: C1X05_11285.
- D-Alanine <=> D-Alanyl-D-alanine. ATP + 2 D-Alanine <=> ADP + Orthophosphate + D-Alanyl-D-alanine (R01150, EC 6.3.2.4). Catalysed by D-alanine-D-alanine ligase: C1X05_05850.
- trans,trans-Farnesyl diphosphate => di-trans,poly-cis-Undecaprenyl diphosphate. trans,trans-Farnesyl diphosphate + 8 Isopentenyl diphosphate <=> di-trans,poly-cis-Undecaprenyl diphosphate + 8 Diphosphate (R06447, EC 2.5.1.31). Catalysed by undecaprenyl diphosphate synthase: C1X05_10280.
- di-trans,poly-cis-Undecaprenyl diphosphate => di-trans,poly-cis-Undecaprenyl phosphate. di-trans,poly-cis-Undecaprenyl diphosphate + H2O <=> di-trans,poly-cis-Undecaprenyl phosphate + Orthophosphate (R05627, EC 3.6.1.27). Catalysed by undecaprenyl-diphosphatase: C1X05_14490; undecaprenyl-diphosphatase: C1X05_11535.

[Other genes on the map]
- C1X05_13985: hypothetical protein [K12555; EC 2.4.99.28, 3.4.16.4]
- C1X05_16455: carboxypeptidase [K21464; EC 2.4.99.28, 3.4.16.4]
- C1X05_12710: penicillin-binding protein [K05515; EC 3.4.16.4]
- C1X05_11320: stage V sporulation protein D [K08384]
- C1X05_11325: stage V sporulation protein D [K08384]
- C1X05_06870: D-alanyl-D-alanine carboxypeptidase [K07258; EC 3.4.16.4]
- C1X05_07260: D-alanyl-D-alanine carboxypeptidase [K07258; EC 3.4.16.4]
- C1X05_13005: hypothetical protein [K07258; EC 3.4.16.4]
- C1X05_00050: D-alanyl-D-alanine carboxypeptidase [K07258; EC 3.4.16.4]
- C1X05_03445: serine hydrolase [K21469; EC 3.4.16.4]
- C1X05_04375: peptidase [K07260; EC 3.4.17.14]
- C1X05_13100: hypothetical protein [K03693]
- C1X05_13105: hypothetical protein [K03693]
